Carbohydrate-active enzymes of one genome, by CAZy family (locus or protein name [GenBank protein]).
Glycoside Hydrolases (GH) in 20 proteins; GlycosylTransferases (GT) in 46 proteins; Carbohydrate Esterases (CE) in 9 proteins; Carbohydrate-Binding Modules (CBM) in 9 proteins

GH3
  JNE38_08495 [QRG70498.1]
  JNE38_13530 [QRG70044.1]
GH4
  JNE38_29705 [QRG67551.1]
GH15
  JNE38_19225 [QRG65719.1]
  JNE38_22645 [QRG66318.1]
GH16
  JNE38_22130 [QRG66222.1]
GH18
  JNE38_25300 [QRG66764.1]
  JNE38_05055 [QRG68543.1]
  JNE38_18270 [QRG70661.1]
  JNE38_13430 [QRG70577.1]
  JNE38_15420 [QRG70373.1]
GH23
  JNE38_07495 [QRG68974.1]
  JNE38_12725 [QRG69903.1]
GH57+GT4
  JNE38_19235 [QRG65721.1]
GH73
  JNE38_19790 [QRG65822.1]
  JNE38_26160 [QRG70789.1]
GH84
  JNE38_09690 [QRG69370.1]
GH171
  JNE38_13520 [QRG70043.1]
GH171+CE4
  JNE38_11075 [QRG69606.1]
GT1
  JNE38_20245 [QRG65897.1]
GT2
  JNE38_22160 [QRG66228.1]
  JNE38_22695 [QRG66326.1]
  JNE38_04265 (fragment) [QRG68396.1]
  JNE38_22215 [QRG66239.1]
  JNE38_18280 [QRG65562.1]
  JNE38_13035 [QRG69961.1]
  JNE38_12230 [QRG69819.1]
  JNE38_09520 [QRG69338.1]
  JNE38_07230 [QRG68925.1]
  JNE38_09465 [QRG69328.1]
  JNE38_11005 [QRG69594.1]
  JNE38_07620 [QRG68998.1]
  JNE38_15275 [QRG70347.1]
GT2+GT2
  JNE38_19180 [QRG65713.1]
  JNE38_22700 [QRG66327.1]
GT4
  JNE38_22220 [QRG66240.1]
  JNE38_18600 [QRG65611.1]
  JNE38_07005 [QRG68887.1]
  JNE38_09120 [QRG69273.1]
  JNE38_13045 [QRG69963.1]
  JNE38_09510 [QRG69337.1]
  JNE38_13025 [QRG69959.1]
  JNE38_12930 (BshA) [QRG69941.1]
GT26
  JNE38_28590 [QRG67347.1]
GT27
  JNE38_09445 [QRG69325.1]
GT28
  JNE38_21310 [QRG66094.1]
  JNE38_01235 [QRG67877.1]
  JNE38_19465 (MurG) [QRG65763.1]
  JNE38_11940 [QRG69764.1]
GT51
  JNE38_22425 [QRG66275.1]
  JNE38_29050 [QRG67433.1]
  JNE38_21645 [QRG66137.1]
  JNE38_13370 [QRG70019.1]
GT119
  JNE38_11790 (FtsW) [QRG69736.1]
  JNE38_19470 (SpovE) [QRG65764.1]
  JNE38_09890 [QRG69404.1]
  JNE38_06800 [QRG68850.1]
GT121
  JNE38_09145 [QRG69277.1]
GTnc
  JNE38_19175 [QRG65712.1]
  JNE38_18430 [QRG65580.1]
  JNE38_18425 [QRG65579.1]
  JNE38_22155 [QRG66227.1]
  JNE38_15270 [QRG70871.1]
  JNE38_09125 [QRG69274.1]
CE4
  JNE38_01620 (PdaB) [QRG67953.1]
  JNE38_26485 [QRG66978.1]
  JNE38_26030 [QRG66897.1]
  JNE38_18290 [QRG65564.1]
  JNE38_17655 [QRG65445.1]
  JNE38_18620 (PdaA) (fragment) [QRG70669.1]
CE9
  JNE38_23170 (NagA) [QRG66410.1]
CE14
  JNE38_12925 (Bshb1) [QRG69940.1]
CBM50
  JNE38_30315 [QRG67663.1]
  JNE38_17570 [QRG65430.1]
  JNE38_02580 [QRG68114.1]
  JNE38_17300 [QRG65382.1]
  JNE38_11410 [QRG69667.1]
  JNE38_09985 (SafA) [QRG69423.1]
CBM50+CBM50
  JNE38_28930 [QRG67412.1]
CBM50+CBM50+CBM50
  JNE38_21455 [QRG70709.1]
CBM50+CBM50+GH18
  JNE38_15750 [QRG65107.1]

This is Brevibacillus choshinensis HPD31-SP3.